# RNA polymerase - Psychrosphaera ytuae
KEGG pathway psym03020
Organism: Psychrosphaera ytuae (Prokaryotes > Bacteria > other Gammaproteobacteria > Psychrosphaera)
Projected from a reference pathway through KEGG orthologs, so not all of it need apply to this organism.
Class: Genetic Information Processing > Transcription

[Genes]
- rpoB (J1N51_08475): DNA-directed RNA polymerase subunit beta [K03043; EC 2.7.7.6]
- rpoC (J1N51_08470): DNA-directed RNA polymerase subunit beta' [K03046; EC 2.7.7.6]
- rpoA (J1N51_08590): DNA-directed RNA polymerase subunit alpha [K03040; EC 2.7.7.6]
- rpoZ (J1N51_11065): DNA-directed RNA polymerase subunit omega [K03060; EC 2.7.7.6]
